Phosphonate and phosphinate metabolism - Methylobacterium sp. 4-46
KEGG pathway met00440
Organism: Methylobacterium sp. 4-46 (Prokaryotes > Bacteria > Alphaproteobacteria > Methylobacterium)
Genes are placed on KEGG's reference pathway by orthology. The organism may not use every step.
Class: Metabolism > Metabolism of other amino acids

Reactions:
- Methylphosphonate => alpha-D-Ribose 1-methylphosphonate 5-triphosphate. ATP + Methylphosphonate <=> alpha-D-Ribose 1-methylphosphonate 5-triphosphate + Adenine (R10185, EC 2.7.8.37). Catalysed by alpha-D-ribose 1-methylphosphonate 5-triphosphate synthase subunit PhnL: M446_2909; alpha-D-ribose 1-methylphosphonate 5-triphosphate synthase subunit PhnI: M446_2912; alpha-D-ribose 1-methylphosphonate 5-triphosphate synthase subunit PhnH: M446_2913; alpha-D-ribose 1-methylphosphonate 5-triphosphate synthase subunit PhnG: M446_2914.
- alpha-D-Ribose 1-methylphosphonate 5-triphosphate => alpha-D-Ribose 1-methylphosphonate 5-phosphate. alpha-D-Ribose 1-methylphosphonate 5-triphosphate + H2O <=> alpha-D-Ribose 1-methylphosphonate 5-phosphate + Diphosphate (R10186, EC 3.6.1.63). Catalysed by alpha-D-ribose 1-methylphosphonate 5-triphosphate diphosphatase: M446_2908.
- alpha-D-Ribose 1-methylphosphonate 5-phosphate => Methane + alpha-D-Ribose 1,2-cyclic phosphate 5-phosphate. alpha-D-Ribose 1-methylphosphonate 5-phosphate + S-Adenosyl-L-methionine + Reduced acceptor <=> alpha-D-Ribose 1,2-cyclic phosphate 5-phosphate + Methane + L-Methionine + 5'-Deoxyadenosine + Acceptor (R10204, EC 4.7.1.1). Catalysed by alpha-D-ribose 1-methylphosphonate 5-phosphate C-P lyase: M446_2911.
- alpha-D-Ribose 1,2-cyclic phosphate 5-phosphate => D-Ribose 1,5-bisphosphate. alpha-D-Ribose 1,2-cyclic phosphate 5-phosphate + H2O <=> D-Ribose 1,5-bisphosphate (R10205, EC 3.1.4.55). Catalysed by phosphoribosyl 1,2-cyclic phosphate phosphodiesterase: M446_6466.
